SF3A3
Organism: Homo sapiens
Evidence: text mining, prediction, high-throughput screens or automatic expansion of pathway diagrams; not curated as such by hand
Identifier: Q12874
Protein name: Splicing factor 3A subunit 3

Text-mined or predicted regulation:
E2F4 (Transcription factor E2F4) regulates transcription of SF3A3 [ARACNe-GTEx, HTRIdb, PAZAR, DoRothEA confidence D; PMID 17531812, 21247883]
TP53 (Cellular tumor antigen p53) regulates transcription of SF3A3 [ARACNe-GTEx, PAZAR, DoRothEA confidence D; PMID 21394211]
Transcription factors without a cited paper, each regulates transcription of SF3A3: BCLAF1, CTCFL, ELF1, GABPA [ENCODE-proximal]; CEBPA, ETS1, FOXP1, HNF4A, TFAP2C, ZNF263 [PAZAR, DoRothEA confidence D]; CTCF [ENCODE-proximal, HOCOMOCO, JASPAR, PAZAR, DoRothEA confidence C]; GLYR1, ZBTB11, ZNF197 [ReMap, DoRothEA confidence D]; STAT1 [ARACNe-GTEx, PAZAR, DoRothEA confidence D]